A KEGG organism pathway
Organism: Bubalus kerabau (carabao) (Eukaryotes > Animals > Mammals > Artiodactyla)
The steps and any description are KEGG's general ones. This genome's genes are matched to them by orthology.
Only part of this genome's gene assignments is listed here.

## Interactions and regulation (reference wiring, genes placed by orthology)
* Acetylcholine activates CHRM3.
* CHRM3 activates 129650163 [GNAQ].
* 129650163 [GNAQ] activates PLCB2 group (PLCB2, PLCB1, PLCB4, PLCB3).
* PLCB2 group activates D-myo-Inositol 1,4,5-trisphosphate.
* D-myo-Inositol 1,4,5-trisphosphate activates ITPR1/ITPR2.
* Diacylglycerol activates PLCB2 group and PRKCA/PRKCB/PRKCG.
* PRKCA/PRKCB/PRKCG activates EZR by phosphorylation.
* EZR binds ACTB/ACTG1.
* CCKBR activates 129650163 [GNAQ].
* Calcium cation activates CALML4 group (CALML4, CALM1, CALM2, CALM3, CALML6, 129624944 [CALM], 129655388 [CALM], 129659033 [CALM]).
* CALML4 group activates CAMK2G group (CAMK2G, CAMK2A, CAMK2D, CAMK2B) and MYLK2/MYLK3/MYLK4.
* SST activates SSTR2.
* SSTR2 activates GNAI2/GNAI3/GNAI1.
* GNAI2/GNAI3/GNAI1 inhibits ADCY1 group (ADCY1, ADCY2, ADCY3, ADCY4, ADCY5, ADCY6, ADCY7, ADCY8, ADCY9).
* ADCY1 group activates 3',5'-Cyclic AMP.
* 3',5'-Cyclic AMP activates PRKACA/PRKACB.
* 3',5'-Cyclic AMP indirectly activates KCNE2/KCNQ1 and KCNJ1/KCNJ2/KCNJ10.
* PRKACA/PRKACB activates EZR by phosphorylation.
* Histamine activates HRH2.

## Genes
* MYLK2 (129625826): myosin-light-chain kinase [K00907; EC 2.7.11.18]
* MYLK3 (129632004): myosin-light-chain kinase [K00907; EC 2.7.11.18]
* MYLK4 (129645370): myosin-light-chain kinase [K00907; EC 2.7.11.18]
* ATP1B4 (129638563): sodium/potassium-transporting ATPase subunit beta [K01540]
* ATP1B3 (129644099): sodium/potassium-transporting ATPase subunit beta [K01540]
* ATP1B2 (129651323): sodium/potassium-transporting ATPase subunit beta [K01540]
* ATP1B1 (129652991): sodium/potassium-transporting ATPase subunit beta [K01540]
* ATP4A (129630882): H+/K+-exchanging ATPase subunit alpha [K01542; EC 7.2.2.19]
* ATP4B (129624216): H+/K+-exchanging ATPase subunit beta [K01543; EC 7.2.2.19]
* CALML4 (129620953): calmodulin [K02183]
* CALM1 (129621912): calmodulin [K02183]
* CALM2 (129623033): calmodulin [K02183]
* 129624944: calmodulin [K02183]
* CALM3 (129630915): calmodulin [K02183]
* CALML6 (129654293): calmodulin [K02183]
* 129655388: calmodulin [K02183]
* 129659033: calmodulin [K02183]
* PRKCA (129648527): classical protein kinase C alpha type [K02677; EC 2.7.11.13]
* CHRM3 (129658142): muscarinic acetylcholine receptor M3 [K04131]
* HRH2 (129620387): histamine receptor H2 [K04150]
* CCKBR (129628283): cholecystokinin B receptor [K04195]
* SSTR2 (129651100): somatostatin receptor 2 [K04218]
* PRKACA (129624783): protein kinase A [K04345; EC 2.7.11.11]
* PRKACB (129655220): protein kinase A [K04345; EC 2.7.11.11]
* CAMK2G (129620295): calcium/calmodulin-dependent protein kinase (CaM kinase) II [K04515; EC 2.7.11.17]
* CAMK2A (129635498): calcium/calmodulin-dependent protein kinase (CaM kinase) II [K04515; EC 2.7.11.17]
* CAMK2D (129657636): calcium/calmodulin-dependent protein kinase (CaM kinase) II [K04515; EC 2.7.11.17]
* CAMK2B (129659392): calcium/calmodulin-dependent protein kinase (CaM kinase) II [K04515; EC 2.7.11.17]
* GNAI2 (129634986): guanine nucleotide-binding protein G(i) subunit alpha [K04630]
* GNAI3 (129655005): guanine nucleotide-binding protein G(i) subunit alpha [K04630]
* GNAI1 (129659070): guanine nucleotide-binding protein G(i) subunit alpha [K04630]
* 129650163: guanine nucleotide-binding protein G(q) subunit alpha [K04634]
* KCNE2 (129644700): potassium voltage-gated channel Isk-related subfamily E member 2 [K04896]
* KCNK2 (129654068): potassium channel subfamily K member 2 [K04913]
* KCNK10 (129621895): potassium channel subfamily K member 10 [K04920]
* KCNQ1 (129652214): potassium voltage-gated channel KQT-like subfamily member 1 [K04926]
* ITPR1 (129634755): inositol 1,4,5-triphosphate receptor type 1 [K04958]
* ITPR2 (129646366): inositol 1,4,5-triphosphate receptor type 2 [K04959]
* KCNJ1 (129653684): potassium inwardly-rectifying channel subfamily J member 1 [K04995]
* KCNJ2 (129648562): potassium inwardly-rectifying channel subfamily J member 2 [K04996]
* KCNJ10 (129654570): potassium inwardly-rectifying channel subfamily J member 10 [K05003]
* CFTR (129659158): cystic fibrosis transmembrane conductance regulator [K05031; EC 5.6.1.6]
* SST (129644889): somatostatin [K05237]
* ACTB (129638116): actin beta/gamma 1 [K05692]
* ACTG1 (129648746): actin beta/gamma 1 [K05692]
* SLC9A1 (129646979): solute carrier family 9 (sodium/hydrogen exchanger), member 1 [K05742]
* PLCB2 (129621219): phosphatidylinositol phospholipase C, beta [K05858; EC 3.1.4.11]
* PLCB1 (129625261): phosphatidylinositol phospholipase C, beta [K05858; EC 3.1.4.11]
* PLCB4 (129625265): phosphatidylinositol phospholipase C, beta [K05858; EC 3.1.4.11]
* PLCB3 (129652380): phosphatidylinositol phospholipase C, beta [K05858; EC 3.1.4.11]
* EZR (129620214): ezrin [K08007]
* ADCY1 (129659379): adenylate cyclase 1 [K08041; EC 4.6.1.1]
* ADCY2 (129633165): adenylate cyclase 2 [K08042; EC 4.6.1.1]
* ADCY3 (129623391): adenylate cyclase 3 [K08043; EC 4.6.1.1]
* ADCY4 (129621022): adenylate cyclase 4 [K08044; EC 4.6.1.1]
* ADCY5 (129643624): adenylate cyclase 5 [K08045; EC 4.6.1.1]
* ADCY6 (129653060): adenylate cyclase 6 [K08046; EC 4.6.1.1]
* ADCY7 (129632329): adenylate cyclase 7 [K08047; EC 4.6.1.1]
* ADCY8 (129626579): adenylate cyclase 8 [K08048; EC 4.6.1.1]
* ADCY9 (129638001): adenylate cyclase 9 [K08049; EC 4.6.1.1]
* SLC4A2 (129659664): solute carrier family 4 (anion exchanger), member 2 [K13855]
* CA2 (129627111): carbonic anhydrase 2 [K18245; EC 4.2.1.1]
* PRKCB (129637479): classical protein kinase C beta type [K19662; EC 2.7.11.13]
* PRKCG (129630740): classical protein kinase C gamma type [K19663; EC 2.7.11.13]

Name of this pathway: Gastric acid secretion - Bubalus kerabau (carabao)
KEGG pathway bke04971
Class: Organismal Systems > Digestive system
